Organism: Miscanthus sinensis
Source: MapMan bin assignment (PLAZA 5.0)

Genes assigned to this bin (1):
- Misin04G027000

MapMan bin: Cell cycle organisation > cytokinesis > cell-plate formation > cell plate maturation factor (AIR9)
Identifier: 13.4.2.5
Parent bin: Cell cycle organisation > cytokinesis > cell-plate formation
